One subsystem of KBase model GCF_000022365.1, a genome-scale metabolic model of Thermococcus gammatolerans EJ3: 5 reactions and 8 genes.
The model file names no subsystems; reactions are grouped by the subsystem or pathway that their identifiers have in BiGG, VMH, KEGG or MetaCyc, so a group may be only a fragment of its pathway.

1. (S)-methylmalonyl-CoA carboxy-lyase (propanoyl-CoA-forming), EC 4.1.1.41, 4.1.1.94, 7.2.4.3
   H+ + D-methylmalonyl-CoA -> CO2 + Propionyl-CoA  (cytosol)
   Genes: TGAM_RS10295 or TGAM_RS10280

2. Propanoate:CoA ligase (ADP-forming), EC 6.2.1.13
   ATP + CoA + Propionate <-> ADP + Phosphate + Propionyl-CoA  (cytosol)
   Genes: acs or (TGAM_RS03795 and acs and TGAM_RS03790 and TGAM_RS02175 and TGAM_RS06520)

3. ATP:propanoate adenylyltransferase, EC 6.2.1.1, 6.2.1.17
   PPi + Propionyladenylate -> ATP + Propionate  (cytosol)
   Genes: acs

4. Propionyladenylate:CoA propionyltransferase, EC 6.2.1.1, 6.2.1.17
   CoA + Propionyladenylate -> AMP + H+ + Propionyl-CoA  (cytosol)
   Genes: acs

5. Acetoacetyl-CoA:acetate CoA-transferase, EC 2.8.3.-, 2.8.3.8
   Acetate + Acetoacetyl-CoA <-> Acetyl-CoA + Acetoacetate  (cytosol)
   Genes: TGAM_RS01605

Genes: TGAM_RS10295, TGAM_RS10280, acs, TGAM_RS03795, TGAM_RS03790, TGAM_RS02175, TGAM_RS06520, TGAM_RS01605

Subsystem: Propanoate metabolism